Organism: Acaromyces ingoldii. Proteins placed by automatic annotation (unreviewed entries).

Member: glycine hydroxymethyltransferase (EC 2.1.2.1). Genes: FA10DRAFT_269506 (A0A316YEK8)
  (6R)-5,10-methylene-5,6,7,8-tetrahydrofolate + glycine + H2O = (6S)-5,6,7,8-tetrahydrofolate + L-serine [RHEA:15481]
Member: formate--tetrahydrofolate ligase (EC 6.3.4.3). Genes: FA10DRAFT_231429 (A0A316YJF0)
  (6S)-5,6,7,8-tetrahydrofolate + formate + ATP = (6R)-10-formyltetrahydrofolate + ADP + phosphate [RHEA:20221]
Other members. Genes: FA10DRAFT_244706 (A0A316YFZ8), FA10DRAFT_2550 (A0A316YXZ0)

Pathway: tetrahydrofolate interconversion (one-carbon metabolism) in Acaromyces ingoldii.
